A KEGG organism pathway
Organism: Chitinophaga pinensis (Prokaryotes > Bacteria > Bacteroidota > Chitinophaga)
The steps and any description are KEGG's general ones. This genome's genes are matched to them by orthology.

Genes:
* Cpin_1710: DNA-directed RNA polymerase, beta subunit [K03043; EC 2.7.7.6]
* Cpin_1711: DNA-directed RNA polymerase, beta' subunit [K03046; EC 2.7.7.6]
* Cpin_1642: DNA-directed RNA polymerase, alpha subunit [K03040; EC 2.7.7.6]

The pathway described above: RNA polymerase - Chitinophaga pinensis
KEGG pathway cpi03020
Class: Genetic Information Processing > Transcription
